Organism: Silvimonas soli 17-6, genome GCF_030035605.1 (Betaproteobacteria); 13 of 25 orthologous groups of one pathway present.

- TssA, Type VI secretion system cap component TssA/VasJ/EvfE, contains ImpA_N domain (COG3515): N7220_RS00555 (WP_283149524.1, 535 aa)
- TssB, Type VI secretion system sheath component TssB/VipA/Hcp2 (COG3516): N7220_RS00500 (WP_283149513.1, 168 aa)
- TssC, Type VI secretion system sheath component TssC/VipB (COG3517): N7220_RS00505 (WP_283149514.1, 261 aa), N7220_RS00515 (WP_283149516.1, 106 aa)
- TssD, Type VI secretion system tube protein TssD/Hcp (COG3157): N7220_RS00480 (WP_283149510.1, 161 aa)
- TssE, Type VI secretion system baseplate component TssE (COG3518): N7220_RS00575 (WP_283149527.1, 136 aa)
- TssF, Type VI secretion system baseplate component TssF/VasA (COG3519): N7220_RS00560 (WP_283149525.1, 593 aa)
- TssG, Type VI secretion system baseplate component TssG (COG3520): N7220_RS00565 (WP_283149526.1, 371 aa)
- TssI, Type VI secretion system spike component VgrG/TssI (COG3501): N7220_RS00510 (WP_283149515.1, 171 aa)
- TssJ, Type VI secretion system outer membrane lipoprotein TssJ/VasD/EvfM/SciN (COG3521): N7220_RS00570 (WP_283151461.1, 160 aa)
- TssK, Type VI secretion system baseplate component TssK/ImpJ/VasE (COG3522): N7220_RS00495 (WP_283149512.1, 448 aa)
- TssL, Type VI secretion system membrane component TssL/VasF/DotU (COG3455): N7220_RS00490 (WP_308446563.1, 221 aa)
- TssM, Type VI secretion system membrane component TssM/ImcF/VasK (COG3523): N7220_RS00550 (WP_283149523.1, 1155 aa)
- PAAR, Type VI secretion system tip component, contains N-terminal Pro-Ala-Ala-Arg (PAAR) domain (COG4104): N7220_RS00540 (WP_283149521.1, 87 aa)
Not found in this genome: TssN (COG6047), TssO (COG6048), Fha1 (COG3456), TagF (COG3913), TagJ (COG4455), TagO (COG6040), Tai4 (COG6045), Tsi6 (COG6042), Tsi6 (COG6043), TsiV (COG6046), Tae4 (COG6044), VasL (COG6041)

Pathway or system: Type VI secretion system.
